Organism: Lonicera japonica
Source: MapMan bin assignment (PLAZA 5.0)

Component (1):
Lj1C1063G12

Component NUF2 (1):
Lj5A252T47

Component SPC25 (2):
Lj5A127T55 Lj9A445T80

MapMan bin: Cell cycle organisation > mitosis and meiosis > chromosome segregation > kinetochore proteins > NDC80 outer kinetochore complex
Identifier: 13.3.2.3.2
Parent bin: Cell cycle organisation > mitosis and meiosis > chromosome segregation > kinetochore proteins
Child terms with annotated genes: Cell cycle organisation > mitosis and meiosis > chromosome segregation > kinetochore proteins > NDC80 outer kinetochore complex > component NDC80 (1); Cell cycle organisation > mitosis and meiosis > chromosome segregation > kinetochore proteins > NDC80 outer kinetochore complex > component NUF2 (1); Cell cycle organisation > mitosis and meiosis > chromosome segregation > kinetochore proteins > NDC80 outer kinetochore complex > component SPC25 (2)
